EIF5A hypusination in Trichuris trichiura

Class: Protein modification. Proteins placed by automatic annotation (unreviewed entries).

Member: deoxyhypusine monooxygenase (EC 1.14.99.29). Genes: TTRE_0000712501 (A0A077ZJP7)
  [eIF5A protein]-deoxyhypusine + AH2 + O2 = [eIF5A protein]-hypusine + A + H2O [RHEA:14101]
